Organism: Rattus norvegicus (translated from human by orthology)

Regulation collected from pathway and interaction resources:
Ntrk2 inhibits [this gene product] [PhosphoSite, SIGNOR, iPTMnet, phosphoELM; PMID 11812778, 19166614, 26655221]
Il16 acts on [this gene product] [CellTalkDB, Cellinker, EMBRACE, Fantom5, HPRD, Ramilowski2015, iTALK; PMID 10479680]
Src (Proto-oncogene tyrosine-protein kinase Src) activates [this gene product] [PhosphoSite, SIGNOR, iPTMnet, phosphoELM; PMID 11812778]
Foxp3 regulates transcription of [this gene product] [HTRIdb; PMID 20554955]
Nr3c1 represses transcription of [this gene product] [ExTRI, NTNU.Curated; PMID 24013726]
Phosphorylation at Tyr111 by Ntrk2 [SIGNOR; PMID 19166614]
Phosphorylation at Tyr112 by Ntrk2 [SIGNOR; PMID 19166614]
Phosphorylation at Tyr113 by Ntrk2 [SIGNOR; PMID 19166614]
Phosphorylation at Tyr137 by Src [KEA, SIGNOR, phosphoELM; PMID 11812778]
Phosphorylation at Tyr449 by Src [KEA, SIGNOR, phosphoELM; PMID 11812778]
Binding partners, no direction known: A0A8I6GCB5 [HINT, HPRD; PMID 18818304, 20114030]; A6JB34 [HINT, HPRD; PMID 18818304, 20114030]; A6JTW9 [HINT, HuRI, IntAct; PMID 26871637, 32296183]; Cav1 [HINT, Lit-BM-17; PMID 26931497, 34196606, 18218624]; Dlg1 [HINT, HPRD, SPIKE; PMID 7477295, 9341123]; Dlg4 [BioGRID, HINT, HPRD, LMPID; PMID 17854350, 21726550, 12435606, 8938729]

Target: Kcna3
Identifier: P15384
Protein name: Potassium voltage-gated channel subfamily A member 3